Serotonin biosynthesis in Eudyptes sclateri

Class: Aromatic compound metabolism. Proteins placed by automatic annotation (unreviewed entries).

Sub-pathway: serotonin from L-tryptophan
Step 1 of 2: tryptophan 5-monooxygenase (EC 1.14.16.4). Genes: TPH1 (FQV14_0007690, A0A8J4JZF4)
  (6R)-L-erythro-5,6,7,8-tetrahydrobiopterin + L-tryptophan + O2 = 5-hydroxy-L-tryptophan + (4aS,6R)-4a-hydroxy-L-erythro-5,6,7,8-tetrahydrobiopterin [RHEA:16709]
